Glycolysis in Brevibacillus invocatus

Class: Carbohydrate degradation. Proteins placed by automatic annotation (unreviewed entries).

Sub-pathway: D-glyceraldehyde 3-phosphate and glycerone phosphate from D-glucose
Step 2 of 4: glucose-6-phosphate isomerase (EC 5.3.1.9). Genes: pgi (EDM52_11655, A0A3M8CFA1)
  alpha-D-glucose 6-phosphate = beta-D-fructose 6-phosphate [RHEA:11816]
Step 3 of 4: 6-phosphofructokinase (EC 2.7.1.11). Genes: pfkA (EDM52_18760, A0A3M8C3M9)
  beta-D-fructose 6-phosphate + ATP = beta-D-fructose 1,6-bisphosphate + ADP + H(+) [RHEA:16109]

Sub-pathway: D-glyceraldehyde 3-phosphate from glycerone phosphate
Step 1 of 1: triose-phosphate isomerase (EC 5.3.1.1). Genes: tpiA (EDM52_22360, A0A3M8BVN6)
  D-glyceraldehyde 3-phosphate = dihydroxyacetone phosphate [RHEA:18585]

Sub-pathway: pyruvate from D-glyceraldehyde 3-phosphate
Step 2 of 5: phosphoglycerate kinase (EC 2.7.2.3). Genes: pgk (EDM52_22355, A0A3M8BVW6)
  (2R)-3-phosphoglycerate + ATP = (2R)-3-phospho-glyceroyl phosphate + ADP [RHEA:14801]
Step 3 of 5: phosphoglycerate mutase (2,3-diphosphoglycerate-dependent) (EC 5.4.2.11); phosphoglycerate mutase (2,3-diphosphoglycerate-independent) (EC 5.4.2.12). Genes: gpmI (EDM52_22365, A0A3M8BVN8)
  (2R)-2-phosphoglycerate = (2R)-3-phosphoglycerate [RHEA:15901]
Step 4 of 5: phosphopyruvate hydratase (EC 4.2.1.11). Genes: eno (EDM52_22370, A0A3M8BVP0)
  (2R)-2-phosphoglycerate = phosphoenolpyruvate + H2O [RHEA:10164]
Step 5 of 5: pyruvate kinase (EC 2.7.1.40). Genes: pyk (EDM52_18765, A0A3M8C1C5)
  pyruvate + ATP = phosphoenolpyruvate + ADP + H(+) [RHEA:18157]
